A KEGG organism pathway
Organism: Furfurilactobacillus cerevisiae (Prokaryotes > Bacteria > Bacilli > Furfurilactobacillus)
Projected from a reference pathway through KEGG orthologs, so not all of it need apply to this organism.
Only part of this genome's gene assignments is listed here.

Reactions:
- L-Methionine => S-Adenosyl-L-methionine. Orthophosphate + Diphosphate + S-Adenosyl-L-methionine <=> ATP + L-Methionine + H2O (R00177, EC 2.5.1.6). Catalysed by S-adenosylmethionine synthetase: metK (ABUE36_05975).

Name of this pathway: Biosynthesis of various plant secondary metabolites - Furfurilactobacillus cerevisiae
KEGG pathway fcq00999
Class: Metabolism > Biosynthesis of other secondary metabolites
